Chondroitin sulfate biosynthesis in Accipiter nisus

Class: Glycan metabolism. Proteins placed by automatic annotation (unreviewed entries).

Member: protein xylosyltransferase (EC 2.4.2.26). Genes: ENSANIG00000007253.1 (A0A8B9MPJ3), ENSANIG00000002756.1 (A0A8B9RRM6)
  L-seryl-[protein] + UDP-alpha-D-xylose = 3-O-(beta-D-xylosyl)-L-seryl-[protein] + UDP + H(+) [RHEA:50192]
